Phosphatidylglycerol biosynthesis in Paenibacillus piri

Class: Phospholipid metabolism. Proteins placed by automatic annotation (unreviewed entries).

Sub-pathway: phosphatidylglycerol from CDP-diacylglycerol
Step 1 of 2: CDP-diacylglycerol--glycerol-3-phosphate 1-phosphatidyltransferase (EC 2.7.8.5). Genes: pgsA (E1757_11705, A0A4R5KTE0)
  a CDP-1,2-diacyl-sn-glycerol + sn-glycerol 3-phosphate = a 1,2-diacyl-sn-glycero-3-phospho-(1'-sn-glycero-3'-phosphate) + CMP + H(+) [RHEA:12593]

Not placed at a step:
Other members. Genes: E1757_26720 (A0A4R5KE80)
